Glutathione biosynthesis in Hypericibacter terrae

Class: Sulfur metabolism. Proteins placed by automatic annotation (unreviewed entries).

Sub-pathway: glutathione from L-cysteine and L-glutamate
Step 2 of 2: glutathione synthase (EC 6.3.2.3). Genes: gshB (FRZ44_51450, A0A5J6MUQ6)
  gamma-L-glutamyl-L-cysteine + glycine + ATP = glutathione + ADP + phosphate + H(+) [RHEA:13557]
